CTP biosynthesis via de novo pathway in Flagellimonas lutaonensis

Class: Pyrimidine metabolism. Proteins placed by automatic annotation (unreviewed entries).

Sub-pathway: UDP from UMP (UMPK route)
Step 1 of 1: UMP kinase (EC 2.7.4.22). Genes: pyrH (VC82_1899, A0A0D5YUE0)
  UMP + ATP = UDP + ADP [RHEA:24400]

Sub-pathway: CTP from UDP
Step 2 of 2: CTP synthase (glutamine hydrolyzing) (EC 6.3.4.2). Genes: pyrG (VC82_2387, A0A0D5YVQ3)
  UTP + L-glutamine + ATP + H2O = CTP + L-glutamate + ADP + phosphate + 2 H(+) [RHEA:26426]
  UTP + NH4(+) + ATP = CTP + ADP + phosphate + 2 H(+) [RHEA:16597]
  L-glutamine + H2O = L-glutamate + NH4(+) [RHEA:15889]
